Vitamins and Cofactor Biosynthesis in Piscirickettsia litoralis Y2
Subsystem of EMBL GEMs Piscirickettsia litoralis Y2, a genome-scale metabolic model of Piscirickettsia litoralis Y2. It holds 4 reactions and 2 genes.
The model file names no subsystems; reactions are grouped by the subsystem or pathway that their identifiers have in BiGG, VMH, KEGG or MetaCyc, so a group may be only a fragment of its pathway.

1. Hydroxymethylpyrimidine kinase (CTP) (HMPK2)
   4-Amino-5-hydroxymethyl-2-methylpyrimidine + CTP → 4-Amino-2-methyl-5-phosphomethylpyrimidine + CDP + H+  (cytosol)
   Genes: WP_069312206.1

2. Hydroxymethylpyrimidine kinase (UTP) (HMPK3)
   4-Amino-5-hydroxymethyl-2-methylpyrimidine + UTP → 4-Amino-2-methyl-5-phosphomethylpyrimidine + H+ + UDP  (cytosol)
   Genes: WP_069312206.1

3. Hydroxymethylpyrimidine kinase (GTP) (HMPK4)
   4-Amino-5-hydroxymethyl-2-methylpyrimidine + GTP → 4-Amino-2-methyl-5-phosphomethylpyrimidine + GDP + H+  (cytosol)
   Genes: WP_069312206.1

4. Phosphopantothenate-cysteine ligase (PPNCL), EC 6.3.2.5
   D-4'-Phosphopantothenate + CTP + L-Cysteine → N-((R)-4-Phosphopantothenoyl)-L-cysteine + CDP + H+ + Phosphate  (cytosol)
   Genes: WP_069312959.1

Genes: WP_069312206.1, WP_069312959.1